A KEGG organism pathway
Organism: Hymenobacter volaticus (Prokaryotes > Bacteria > Bacteroidota > Hymenobacter)
Derived from the reference map by orthology, which does not show that the pathway is active here.

[Reactions]
- D-Glucose 1-phosphate => dTDP-glucose. dTTP + D-Glucose 1-phosphate <=> Diphosphate + dTDP-glucose (R02328, EC 2.7.7.24). Catalysed by glucose-1-phosphate thymidylyltransferase: MUN86_01410, MUN86_20225, rfbA (MUN86_21515).
- dTDP-glucose => dTDP-4-oxo-6-deoxy-D-glucose. dTDP-glucose <=> dTDP-4-oxo-6-deoxy-D-glucose + H2O (R06513, EC 4.2.1.46). Catalysed by dTDP-glucose 4,6-dehydratase: rfbB (MUN86_21525).

Name of this pathway: Acarbose and validamycin biosynthesis - Hymenobacter volaticus
KEGG pathway hvl00525
Class: Metabolism > Biosynthesis of other secondary metabolites
